Amino sugar and nucleotide sugar metabolism - Pectobacterium carotovorum subsp. carotovorum PCC21
KEGG pathway pcc00520
Organism: Pectobacterium carotovorum subsp. carotovorum PCC21 (Prokaryotes > Bacteria > Enterobacteria > Pectobacterium)
The steps and any description are KEGG's general ones. This genome's genes are matched to them by orthology.
Class: Metabolism > Glycan biosynthesis and metabolism

UDP-MurNAc biosynthesis, Fru-6P => UDP-MurNAc (module M00995, complete in this genome):
1. D-Fructose 6-phosphate => D-Glucosamine 6-phosphate. L-Glutamine + D-Fructose 6-phosphate <=> L-Glutamate + D-Glucosamine 6-phosphate (R00768, EC 2.6.1.16). Catalysed by glutamine---fructose-6-phosphate transaminase (isomerizing): PCC21_042350.
2. D-Glucosamine 6-phosphate <=> alpha-D-Glucosamine 1-phosphate. alpha-D-Glucosamine 1-phosphate <=> D-Glucosamine 6-phosphate (R02060, EC 5.4.2.10). Catalysed by phosphoglucosamine mutase: PCC21_005940.
3. alpha-D-Glucosamine 1-phosphate => N-Acetyl-alpha-D-glucosamine 1-phosphate. Acetyl-CoA + alpha-D-Glucosamine 1-phosphate <=> CoA + N-Acetyl-alpha-D-glucosamine 1-phosphate (R05332, EC 2.3.1.157). Catalysed by bifunctional UDP-N-acetylglucosamine pyrophosphorylase / glucosamine-1-phosphate N-acetyltransferase: PCC21_042360.
4. N-Acetyl-alpha-D-glucosamine 1-phosphate => UDP-N-acetyl-alpha-D-glucosamine. UTP + N-Acetyl-alpha-D-glucosamine 1-phosphate <=> Diphosphate + UDP-N-acetyl-alpha-D-glucosamine (R00416, EC 2.7.7.23). Catalysed by bifunctional UDP-N-acetylglucosamine pyrophosphorylase / glucosamine-1-phosphate N-acetyltransferase: PCC21_042360.
5. UDP-N-acetyl-alpha-D-glucosamine => UDP-N-acetyl-3-(1-carboxyvinyl)-D-glucosamine. Phosphoenolpyruvate + UDP-N-acetyl-alpha-D-glucosamine <=> UDP-N-acetyl-3-(1-carboxyvinyl)-D-glucosamine + Orthophosphate (R00660, EC 2.5.1.7). Catalysed by UDP-N-acetylglucosamine 1-carboxyvinyltransferase: PCC21_002950.
6. UDP-N-acetyl-3-(1-carboxyvinyl)-D-glucosamine => UDP-N-acetylmuramate. UDP-N-acetylmuramate + NAD+ <=> UDP-N-acetyl-3-(1-carboxyvinyl)-D-glucosamine + NADH + H+ (R03191, EC 1.3.1.98). Catalysed by UDP-N-acetylmuramate dehydrogenase: PCC21_002000. Alternatively: UDP-N-acetylmuramate + NADP+ <=> UDP-N-acetyl-3-(1-carboxyvinyl)-D-glucosamine + NADPH + H+ (R03192, EC 1.3.1.98). Catalysed by UDP-N-acetylmuramate dehydrogenase: PCC21_002000.

UDP-Glc biosynthesis, Glc => UDP-Glc (module M00549, complete in this genome):
1. alpha-D-Glucose => alpha-D-Glucose 6-phosphate. ATP + alpha-D-Glucose <=> ADP + alpha-D-Glucose 6-phosphate (R01786, EC 2.7.1.2). Catalysed by glucokinase: PCC21_013110.
2. alpha-D-Glucose 6-phosphate <=> D-Glucose 1-phosphate. D-Glucose 1-phosphate <=> alpha-D-Glucose 6-phosphate (R00959, EC 5.4.2.2). Catalysed by phosphoglucomutase: PCC21_012430.
3. D-Glucose 1-phosphate <=> UDP-glucose. UTP + D-Glucose 1-phosphate <=> Diphosphate + UDP-glucose (R00289, EC 2.7.7.9). Catalysed by UTP--glucose-1-phosphate uridylyltransferase: PCC21_013490, PCC21_020400.

GDP-Man biosynthesis, Fru-6P => GDP-Man (module M01000, complete in this genome):
1. D-Fructose 6-phosphate <=> D-Mannose 6-phosphate. D-Mannose 6-phosphate <=> D-Fructose 6-phosphate (R00772, EC 5.3.1.8). Catalysed by mannose-6-phosphate isomerase: PCC21_020960.
2. D-Mannose 6-phosphate <=> D-Mannose 1-phosphate (R01818, EC 5.4.2.8). Catalysed by phosphomannomutase: PCC21_013480.
3. D-Mannose 1-phosphate <=> GDP-mannose. GTP + D-Mannose 1-phosphate <=> Diphosphate + GDP-mannose (R00885, EC 2.7.7.13). Catalysed by mannose-1-phosphate guanylyltransferase: PCC21_013460.

UDP-Gal biosynthesis, Gal => UDP-Gal (module M00554, complete in this genome):
1. alpha-D-Galactose => alpha-D-Galactose 1-phosphate. ATP + alpha-D-Galactose <=> ADP + alpha-D-Galactose 1-phosphate (R01092, EC 2.7.1.6). Catalysed by galactokinase: PCC21_029910.
2. alpha-D-Galactose 1-phosphate <=> UDP-alpha-D-galactose. UDP-glucose + alpha-D-Galactose 1-phosphate <=> D-Glucose 1-phosphate + UDP-alpha-D-galactose (R00955, EC 2.7.7.12). Catalysed by UDPglucose--hexose-1-phosphate uridylyltransferase: PCC21_029920.

Further reactions:
  1,6-Anhydro-N-acetyl-beta-muramate => N-Acetylmuramic acid 6-phosphate. ATP + 1,6-Anhydro-N-acetyl-beta-muramate + H2O <=> ADP + N-Acetylmuramic acid 6-phosphate (R12755, EC 2.7.1.170). Catalysed by anhydro-N-acetylmuramic acid kinase: PCC21_024870.
  UDP-glucose => UDP-glucuronate. UDP-glucose + H2O + 2 NAD+ <=> UDP-glucuronate + 2 NADH + 2 H+ (R00286, EC 1.1.1.22). Catalysed by UDPglucose 6-dehydrogenase: PCC21_029670.
  N-Acetyl-D-glucosamine => N-Acetyl-D-glucosamine 6-phosphate. ATP + N-Acetyl-D-glucosamine <=> ADP + N-Acetyl-D-glucosamine 6-phosphate (R01201, EC 2.7.1.59). Catalysed by N-acetylglucosamine kinase: PCC21_025850.
  UDP-glucose <=> UDP-alpha-D-galactose (R00291, EC 5.1.3.2). Catalysed by UDP-glucose 4-epimerase: PCC21_012980.
  D-Glucosamine 6-phosphate => D-Fructose 6-phosphate. D-Glucosamine 6-phosphate + H2O <=> D-Fructose 6-phosphate + Ammonia (R00765, EC 3.5.99.6). Catalysed by glucosamine-6-phosphate deaminase: PCC21_012330.
  UDP-N-acetyl-alpha-D-glucosamine <=> UDP-N-acetyl-D-mannosamine (R00420, EC 5.1.3.14). Catalysed by UDP-N-acetylglucosamine 2-epimerase (non-hydrolysing): PCC21_039870.
  N-Acetyl-D-glucosamine 6-phosphate => D-Glucosamine 6-phosphate. N-Acetyl-D-glucosamine 6-phosphate + H2O <=> D-Glucosamine 6-phosphate + Acetate (R02059, EC 3.5.1.25). Catalysed by N-acetylglucosamine-6-phosphate deacetylase: PCC21_012320.
  N-Acetyl-D-glucosamine => N-Acetyl-D-glucosamine 6-phosphate. Protein N(pi)-phospho-L-histidine + N-Acetyl-D-glucosamine <=> Protein histidine + N-Acetyl-D-glucosamine 6-phosphate (R05199, EC 2.7.1.193). Catalysed by sugar PTS system EIIA component: PCC21_007950; N-acetylglucosamine PTS system EIICBA or EIICB component: PCC21_012340.
  D-Glucosamine => D-Glucosamine 6-phosphate. ATP + D-Glucosamine <=> ADP + D-Glucosamine 6-phosphate (R01961, EC 2.7.1.8). Catalysed by glucosamine kinase: PCC21_035220, PCC21_035210.
  Chitobiose => N-Acetyl-D-glucosamine. Chitobiose + H2O <=> 2 N-Acetyl-D-glucosamine (R00022, EC 3.2.1.52). Catalysed by beta-N-acetylhexosaminidase: PCC21_025970.
  N-Acetylmuramic acid 6-phosphate <=> N-Acetyl-D-glucosamine 6-phosphate. (R)-Lactate + N-Acetyl-D-glucosamine 6-phosphate <=> N-Acetylmuramic acid 6-phosphate + H2O (R08555, EC 4.2.1.126). Catalysed by N-acetylmuramic acid 6-phosphate etherase: PCC21_030940.
  N-Acetylmuramate => N-Acetylmuramic acid 6-phosphate. N-Acetylmuramate + Protein N(pi)-phospho-L-histidine <=> N-Acetylmuramic acid 6-phosphate + Protein histidine (R08559, EC 2.7.1.192). Catalysed by sugar PTS system EIIA component: PCC21_007950.
  alpha-D-Glucose 6-phosphate <=> beta-D-Fructose 6-phosphate (R02740, EC 5.3.1.9). Catalysed by glucose-6-phosphate isomerase: PCC21_037570.
  alpha-D-Glucose 6-phosphate <=> D-Fructose 6-phosphate (R13199, EC 5.3.1.9). Catalysed by glucose-6-phosphate isomerase: PCC21_037570.
  D-Glucose 1-phosphate <=> ADP-glucose. ATP + D-Glucose 1-phosphate <=> Diphosphate + ADP-glucose (R00948, EC 2.7.7.27). Catalysed by glucose-1-phosphate adenylyltransferase: PCC21_039270.
  1,4-beta-D-Xylan => D-Xylose. D-Xylose + 1,4-beta-D-Xylan <=> 1,4-beta-D-Xylan + H2O (R01433, EC 3.2.1.37). Catalysed by xylan 1,4-beta-xylosidase: PCC21_036210.
  D-Mannose => D-Mannose 6-phosphate. Protein N(pi)-phospho-L-histidine + D-Mannose <=> Protein histidine + D-Mannose 6-phosphate (R02630, EC 2.7.1.191). Catalysed by mannose PTS system EIIAB component: PCC21_019840; mannose PTS system EIIC component: PCC21_019830; mannose PTS system EIID component: PCC21_019820.
  GDP-L-fucose <=> GDP-4-dehydro-6-deoxy-D-mannose. GDP-L-fucose + NADP+ <=> GDP-4-dehydro-6-deoxy-D-mannose + NADPH + H+ (R05692, EC 1.1.1.271). Catalysed by GDP-L-fucose synthase: PCC21_013440.
  D-Fructose => D-Fructose 6-phosphate. ATP + D-Fructose <=> ADP + D-Fructose 6-phosphate (R00760, EC 2.7.1.4). Catalysed by fructokinase: PCC21_003670, PCC21_010390.
  D-Glucose => alpha-D-Glucose 6-phosphate. Protein N(pi)-phospho-L-histidine + D-Glucose <=> Protein histidine + alpha-D-Glucose 6-phosphate (R02738, EC 2.7.1.199). Catalysed by sugar PTS system EIIA component: PCC21_007950; glucose PTS system EIICB or EIICBA component: PCC21_026040; maltose/glucose PTS system EIICB component: PCC21_030560.

Other genes on the map:
  PCC21_039860: UDP-N-acetyl-D-mannosamine dehydrogenase [K02472; EC 1.1.1.336]
  PCC21_029640: NAD-dependent epimerase/dehydratase [K10011; EC 2.1.2.13, 1.1.1.305]
  PCC21_029660: UDP-4-amino-4-deoxy-L-arabinose--oxoglutarate aminotransferase [K07806; EC 2.6.1.87]
  PCC21_029650: undecaprenyl phosphate 4-deoxy-4-formamido-L-arabinose transferase [K10012; EC 2.4.2.53]
  PCC21_029630: hypothetical protein [K13014; EC 3.5.1.-]
  PCC21_013430: GDP-mannose 4,6-dehydratase [K01711; EC 4.2.1.47]

Modules complete in this genome:
  UDP-Glc biosynthesis, Glc => UDP-Glc (M00549)
  UDP-Gal biosynthesis, Gal => UDP-Gal (M00554)
  UDP-GlcNAc biosynthesis, prokaryotes, Fru-6P => UDP-GlcNAc (M00909)
  UDP-MurNAc biosynthesis, Fru-6P => UDP-MurNAc (M00995)
  GDP-Man biosynthesis, Fru-6P => GDP-Man (M01000)
